Gluconeogenesis in Shewanella canadensis

Class: Carbohydrate biosynthesis. Proteins placed by automatic annotation (unreviewed entries).

Member: pyruvate, water dikinase (EC 2.7.9.2). Genes: EKG38_16035 (A0A3S0J507)
  pyruvate + ATP + H2O = phosphoenolpyruvate + AMP + phosphate + 2 H(+) [RHEA:11364]
Member: glucose-6-phosphate isomerase (EC 5.3.1.9). Genes: pgi (EKG38_09080, A0A3S0LML6)
  alpha-D-glucose 6-phosphate = beta-D-fructose 6-phosphate [RHEA:11816]
Member: triose-phosphate isomerase (EC 5.3.1.1). Genes: tpiA (EKG38_20830, A0A3S0KT04)
  D-glyceraldehyde 3-phosphate = dihydroxyacetone phosphate [RHEA:18585]
Member: phosphoenolpyruvate carboxykinase (ATP) (EC 4.1.1.49). Genes: pckA (EKG38_19495, A0A3S0IQ38)
  oxaloacetate + ATP = phosphoenolpyruvate + ADP + CO2 [RHEA:18617]
